A KEGG organism pathway
Organism: Leminorella grimontii (Prokaryotes > Bacteria > Enterobacteria > Leminorella)
Derived from the reference map by orthology, which does not show that the pathway is active here.
Only part of this genome's gene assignments is listed here.

[Reactions]
- Acetyl-CoA <=> Acetoacetyl-CoA. 2 Acetyl-CoA <=> CoA + Acetoacetyl-CoA (R00238, EC 2.3.1.9). Catalysed by acetyl-CoA C-acetyltransferase: V8L73_16860.

The pathway described above: Valine, leucine and isoleucine degradation - Leminorella grimontii
KEGG pathway lgb00280
Class: Metabolism > Amino acid metabolism
